One subsystem of EMBL GEMs Salisediminibacterium haloalkalitolerans 10nlg, a genome-scale metabolic model of Salisediminibacterium haloalkalitolerans 10nlg: 92 reactions and 87 genes.
The model file names no subsystems; reactions are grouped by the subsystem or pathway that their identifiers have in BiGG, VMH, KEGG or MetaCyc, so a group may be only a fragment of its pathway.

- Apoprotein + CoA -> Acyl carrier protein + H+ + Adenosine 3',5'-bisphosphate in the cytosol. Acyl-carrier protein synthase (EC 2.7.8.7), encoded by WP_093072510.1.
- Chorismate + L-Glutamine -> 4-amino-4-deoxychorismate + L-Glutamate in the cytosol. 4-amino-4-deoxychorismate synthase (EC 2.6.1.85), encoded by WP_093074062.1 and WP_093074064.1.
- 4-amino-4-deoxychorismate -> 4-Aminobenzoate + H+ + Pyruvate in the cytosol. 4-aminobenzoate synthase (EC 4.1.3.38), encoded by WP_093074066.1 or WP_093074203.1.
- Glyceraldehyde 3-phosphate + H+ + Pyruvate -> CO2 + 1-deoxy-D-xylulose 5-phosphate in the cytosol. 1-deoxy-D-xylulose 5-phosphate synthase (EC 2.2.1.7), encoded by WP_093071652.1.
- 1-deoxy-D-xylulose 5-phosphate + H+ + NADPH -> 2-C-methyl-D-erythritol 4-phosphate + NADP+ in the cytosol. 1-deoxy-D-xylulose reductoisomerase (EC 1.1.1.267), encoded by WP_093071833.1.
- 2-C-methyl-D-erythritol 4-phosphate + CTP + H+ -> 4-(cytidine 5'-diphospho)-2-C-methyl-D-erythritol + Diphosphate in the cytosol. 2-C-methyl-D-erythritol 4-phosphate cytidylyltransferase (EC 2.7.7.60), encoded by WP_093073195.1.
- 4-(cytidine 5'-diphospho)-2-C-methyl-D-erythritol + ATP -> 2-phospho-4-(cytidine 5'-diphospho)-2-C-methyl-D-erythritol + ADP + H+ in the cytosol. 4-(cytidine 5'-diphospho)-2-C-methyl-D-erythritol kinase (EC 2.7.1.148), encoded by WP_093074022.1.
- 2-phospho-4-(cytidine 5'-diphospho)-2-C-methyl-D-erythritol -> 2-C-methyl-D-erythritol 2,4-cyclodiphosphate + CMP in the cytosol. 2-C-methyl-D-erythritol 2,4-cyclodiphosphate synthase (EC 4.6.1.12), encoded by WP_093073194.1.
- 2-C-methyl-D-erythritol 2,4-cyclodiphosphate + NADH -> 1-hydroxy-2-methyl-2-(E)-butenyl 4-diphosphate + H2O + NAD+ in the cytosol. 2C-methyl-D-erythritol 2,4 cyclodiphosphate dehydratase, encoded by WP_093072387.1.
- H+ + 1-hydroxy-2-methyl-2-(E)-butenyl 4-diphosphate + NADH -> Dimethylallyl diphosphate + H2O + NAD+ in the cytosol. 1-hydroxy-2-methyl-2-(E)-butenyl 4-diphosphate reductase (dmpp) (EC 1.17.1.2), encoded by WP_093071553.1 or WP_093072375.1.
- Dimethylallyl diphosphate + Isopentenyl diphosphate -> Geranyl diphosphate + Diphosphate in the cytosol. Dimethylallyltranstransferase (EC 2.5.1.1), encoded by WP_093071654.1.
- Geranyl diphosphate + Isopentenyl diphosphate -> Farnesyl diphosphate + Diphosphate in the cytosol. Geranyltranstransferase (EC 2.5.1.10), encoded by WP_093071609.1 or WP_093071654.1.
- Farnesyl diphosphate + 5 Isopentenyl diphosphate -> All-trans-Octaprenyl diphosphate + 5 Diphosphate in the cytosol. Octaprenyl pyrophosphate synthase (EC 2.5.1.90), no gene assigned.
- 1,4-Dihydroxy-2-naphthoate + All-trans-Octaprenyl diphosphate -> 2-Demethylmenaquinone 8 + CO2 + H+ + Diphosphate in the cytosol. 1,4-dihydroxy-2-naphthoate octaprenyltransferase, no gene assigned.
- 4-Hydroxybenzoate + All-trans-Octaprenyl diphosphate -> 3-Octaprenyl-4-hydroxybenzoate + Diphosphate in the cytosol. Hydroxybenzoate octaprenyltransferase (EC 2.5.1.39), no gene assigned.
- 3-Octaprenyl-4-hydroxybenzoate + H+ -> 2-Octaprenylphenol + CO2 in the cytosol. Octaprenyl-hydroxybenzoate decarboxylase (EC 4.1.1.98), encoded by WP_093074233.1.
- 2-Octaprenylphenol + 0.5 O2 -> 2-Octaprenyl-6-hydroxyphenol in the cytosol. 2-Octaprenylphenol hydroxylase, encoded by WP_093072845.1.
- Isopentenyl diphosphate <-> Dimethylallyl diphosphate in the cytosol. Isopentenyl-diphosphate D-isomerase (EC 5.3.3.2), encoded by WP_093071552.1.
- H+ + 1-hydroxy-2-methyl-2-(E)-butenyl 4-diphosphate + NADH -> H2O + Isopentenyl diphosphate + NAD+ in the cytosol. 1-hydroxy-2-methyl-2-(E)-butenyl 4-diphosphate reductase (ipdp) (EC 1.17.1.2), encoded by WP_093071553.1 or WP_093072375.1.
- ATP + Dehydroglycine + 1-deoxy-D-xylulose 5-phosphate + H+ + IscS with bound sulfur + NADPH -> 4-Methyl-5-(2-phosphoethyl)-thiazole + AMP + CO2 + 2 H2O + IscS sulfur acceptor protein + NADP+ + Diphosphate in the cytosol. Thiazole phosphate synthesis, encoded by WP_093072400.1 and WP_093073617.1 and WP_093074181.1 and WP_093074183.1.
- 2-Methyl-4-amino-5-hydroxymethylpyrimidine diphosphate + 4-Methyl-5-(2-phosphoethyl)-thiazole + H+ -> Diphosphate + Thiamin monophosphate in the cytosol. Thiamine-phosphate diphosphorylase (EC 2.5.1.3), encoded by WP_093073098.1 or WP_093074183.1.
- ATP + Thiamin monophosphate -> ADP + Thiamine diphosphate in the cytosol. Thiamine-phosphate kinase (EC 2.7.4.16), encoded by WP_093072703.1.
- L-Cysteine + IscS sulfur acceptor protein -> L-Alanine + IscS with bound sulfur in the cytosol. ISC Cysteine desulfuration, encoded by WP_093073617.1.
- L-Alanine + Pyridoxal 5'-phosphate -> Pyridoxamine 5'-phosphate + Pyruvate in the cytosol. Alanine transaminase, no gene assigned.
- H2O + Pyridoxamine 5'-phosphate -> Phosphate + Pyridoxamine in the cytosol. Hypothetical enyme (EC 3.1.3.74), encoded by WP_093073900.1.
- ATP + Pyridoxamine -> ADP + H+ + Pyridoxamine 5'-phosphate in the cytosol. Pyridoxamine kinase (EC 2.7.1.35), no gene assigned.
- H2O + O2 + Pyridoxamine 5'-phosphate -> Hydrogen peroxide + Ammonium + Pyridoxal 5'-phosphate in the cytosol. Pyridoxamine 5'-phosphate oxidase (EC 1.4.3.5), encoded by WP_093072511.1.
- H2O + Pyridoxal 5'-phosphate -> Phosphate + Pyridoxal in the cytosol. Pyridoxal 5-phosphate phosphatase (EC 3.1.3.74), encoded by WP_093072238.1 or WP_093072628.1 or WP_093073900.1 or WP_093074469.1.
- ATP + Pyridoxal -> ADP + H+ + Pyridoxal 5'-phosphate in the cytosol. Pyridoxal kinase (EC 2.7.1.35), no gene assigned.
- IscS with bound sulfur + MoaD Protein with bound AMP + NADH -> AMP + IscS sulfur acceptor protein + MoaD Protein with thiocarboxylate + NAD+ in the cytosol. MoaD sulfuration (nadh, assumed), no gene assigned.
- Cyclic pyranopterin monophosphate + Cu2+ + 2 MoaD Protein with thiocarboxylate -> 5 H+ + 2 MoaD Protein with carboxylate + Molybdopterin in the cytosol. Molybdopterin synthase, no gene assigned.
- ATP + H+ + MoaD Protein with carboxylate -> MoaD Protein with bound AMP + Diphosphate in the cytosol. Molybdopterin synthase sulfurylase, encoded by WP_093073634.1.
- ATP + H+ + Molybdopterin -> Adenylated molybdopterin + Diphosphate in the cytosol. Molybdopterin adenylyltransferase (EC 2.7.7.75), encoded by WP_093071574.1.
- Molybdenum cofactor + Adenylated molybdopterin -> AMP + Bis-molybdenum cofactor + Cu2+ in the cytosol. Bis-molybdenum cofactor synthase, encoded by WP_093073261.1 or WP_093073738.1.
- Bis-molybdenum cofactor + GTP + H+ -> Bis-molybdopterin mono-guanine dinucleotide + Diphosphate in the cytosol. Bis-molybdopterin guanine dinucleotide synthase (single GDP), encoded by WP_093073259.1.
- Bis-molybdopterin mono-guanine dinucleotide + GTP + H+ -> Bis-molybdopterin guanine dinucleotide + Diphosphate in the cytosol. Bis-molybdopterin guanine dinucleotide synthase, encoded by WP_093073259.1.
- 2 H+ + Molybdate + Adenylated molybdopterin -> AMP + Cu2+ + H2O + Molybdenum cofactor in the cytosol. Molybdenum cofactor synthase, encoded by WP_093073261.1 or WP_093073738.1.
- ATP + Dihydropteroate + L-Glutamate -> ADP + 7,8-Dihydrofolate + H+ + Phosphate in the cytosol. Dihydrofolate synthase (EC 6.3.2.17), encoded by WP_093072165.1.
- 7,8-Dihydrofolate + H+ + NADPH <-> NADP+ + 5,6,7,8-Tetrahydrofolate in the cytosol. Dihydrofolate reductase (EC 1.5.1.3), encoded by WP_093073914.1.
- ATP + L-Glutamate + TRNA (Glu) -> AMP + L-Glutamyl-tRNA(Glu) + Diphosphate in the cytosol. Glutamyl-tRNA synthetase (EC 6.1.1.24), encoded by WP_093073193.1.
- L-Glutamyl-tRNA(Glu) + H+ + NADPH -> L-Glutamate 1-semialdehyde + NADP+ + TRNA (Glu) in the cytosol. Glutamyl-tRNA reductase (EC 1.2.1.70), encoded by WP_093072937.1.
- L-Glutamate 1-semialdehyde <-> 5-Amino-4-oxopentanoate in the cytosol. Glutamate-1-semialdehyde aminotransferase (EC 5.4.3.8), encoded by WP_093072942.1 or WP_093075409.1.
- 2 5-Amino-4-oxopentanoate -> H+ + 2 H2O + Porphobilinogen in the cytosol. Porphobilinogen synthase (EC 4.2.1.24), encoded by WP_093072941.1.
- H2O + 4 Porphobilinogen -> Hydroxymethylbilane + 4 Ammonium in the cytosol. Hydroxymethylbilane synthase (EC 4.3.1.8), encoded by WP_093072939.1.
- Hydroxymethylbilane -> H2O + Uroporphyrinogen III in the cytosol. Uroporphyrinogen-III synthase (EC 4.2.1.75), encoded by WP_093072940.1.
- 4 H+ + Uroporphyrinogen III -> 4 CO2 + Coproporphyrinogen III in the cytosol. Uroporphyrinogen decarboxylase (uroporphyrinogen III) (EC 4.1.1.37), encoded by WP_093072797.1.
- Coproporphyrinogen III + 2 H+ + O2 -> 2 CO2 + 2 H2O + Protoporphyrinogen IX in the cytosol. Coproporphyrinogen oxidase (O2 required) (EC 1.3.3.3), encoded by WP_093072345.1.
- 1.5 O2 + Protoporphyrinogen IX -> 3 H2O + Protoporphyrin in the cytosol. Protoporphyrinogen oxidase (aerobic) (EC 1.3.3.4), encoded by WP_093072711.1.
- Fe2+ + Protoporphyrin -> 2 H+ + Protoheme in the cytosol. Ferrochelatase (EC 4.99.1.1), no gene assigned.
- 2 S-Adenosyl-L-methionine + Coproporphyrinogen III -> 2 CO2 + 2 5'-Deoxyadenosine + 2 L-Methionine + Protoporphyrinogen IX in the cytosol. Oxygen Independent coproporphyrinogen-III oxidase (EC 1.3.99.22), encoded by WP_093073773.1.
- 5'-Deoxyadenosine + H2O -> 5'-deoxyribose + Adenine in the cytosol. 5'-deoxyadenosine nuclosidase, no gene assigned.
- 2-Demethylmenaquinol 8 + S-Adenosyl-L-methionine -> S-Adenosyl-L-homocysteine + H+ + Menaquinol 8 in the cytosol. S-adenosylmethione:2-demthylmenaquinole methyltransferase (menaquinone 8) (EC 2.1.1.163), encoded by WP_093072490.1.
- 5-Amino-6-(5'-phosphoribosylamino)uracil + H+ + NADPH -> 5-Amino-6-(5'-phosphoribitylamino)uracil + NADP+ in the cytosol. 5-amino-6-(5-phosphoribosylamino)uracil reductase (EC 1.1.1.193), encoded by WP_093071677.1.
- 5-Amino-6-(5'-phosphoribitylamino)uracil + H2O -> 4-(1-D-Ribitylamino)-5-aminouracil + Phosphate in the cytosol. Pyrimidine phosphatase (EC 3.1.3.-), no gene assigned.
- 4-(1-D-Ribitylamino)-5-aminouracil + 3,4-dihydroxy-2-butanone 4-phosphate -> 6,7-Dimethyl-8-(1-D-ribityl)lumazine + 2 H2O + Phosphate in the cytosol. Riboflavin synthase (EC 2.5.1.78), encoded by WP_093071588.1 and WP_093071590.1.
- 2 6,7-Dimethyl-8-(1-D-ribityl)lumazine -> 4-(1-D-Ribitylamino)-5-aminouracil + Riboflavin in the cytosol. Riboflavin synthase (EC 2.5.1.9), encoded by WP_093071588.1 or (WP_093071588.1 and WP_093071590.1).
- ATP + Riboflavin -> ADP + FMN + H+ in the cytosol. Riboflavin kinase (EC 2.7.1.26), encoded by WP_093071844.1.
- ATP + FMN + H+ -> FAD + Diphosphate in the cytosol. FMN adenylyltransferase (EC 2.7.7.2), encoded by WP_093071844.1.
- FMN + H+ + NADH -> Reduced FMN + NAD+ in the cytosol. FMN reductase (EC 1.5.1.42), encoded by WP_093073854.1 or WP_093074549.1.
- FMN + H+ + NADPH -> Reduced FMN + NADP+ in the cytosol. FMN reductase (EC 1.5.1.39), encoded by WP_093074549.1.
- L-Aspartate + H+ -> Beta-Alanine + CO2 in the cytosol. Aspartate 1-decarboxylase (EC 4.1.1.15), encoded by WP_093071510.1.
- Beta-Alanine + ATP + (R)-Pantoate -> AMP + H+ + (R)-Pantothenate + Diphosphate in the cytosol. Pantothenate synthase (EC 6.3.2.1), encoded by WP_093071511.1.
- ATP + (R)-Pantothenate -> D-4'-Phosphopantothenate + ADP + H+ in the cytosol. Pantothenate kinase (EC 2.7.1.33), encoded by WP_093074056.1 or WP_093074495.1.
- D-4'-Phosphopantothenate + CTP + L-Cysteine -> N-((R)-4-Phosphopantothenoyl)-L-cysteine + CMP + H+ + Diphosphate in the cytosol. Phosphopantothenate-cysteine ligase (EC 6.3.2.5), encoded by WP_093071749.1.
- N-((R)-4-Phosphopantothenoyl)-L-cysteine + H+ -> CO2 + Pantetheine 4'-phosphate in the cytosol. Phosphopantothenoylcysteine decarboxylase (EC 4.1.1.36), encoded by WP_093071749.1.
- ATP + H+ + Pantetheine 4'-phosphate -> Dephospho-CoA + Diphosphate in the cytosol. Pantetheine-phosphate adenylyltransferase (EC 2.7.7.3), encoded by WP_093071703.1.
- ATP + Dephospho-CoA -> ADP + CoA + H+ in the cytosol. Dephospho-CoA kinase (EC 2.7.1.24), encoded by WP_093072883.1.
- GTP + H2O -> Cyclic pyranopterin monophosphate + Diphosphate in the cytosol. Cyclic pyranopterin monophosphate synthase (EC 4.1.99.18), encoded by WP_093072248.1 and WP_093072696.1.
- D-Ribulose 5-phosphate -> 3,4-dihydroxy-2-butanone 4-phosphate + Formate + H+ in the cytosol. 3,4-Dihydroxy-2-butanone-4-phosphate synthase (EC 4.1.99.12), encoded by WP_093071589.1.
- Reduced glutathione + H2O -> Cys-Gly + L-Glutamate in the periplasm. Glutathione hydralase (periplasmic) (EC 3.4.19, 3.4.19.13), encoded by WP_093072454.1.
- GTP + H2O -> 2-Amino-4-hydroxy-6-(erythro-1,2,3-trihydroxypropyl)dihydropteridine triphosphate + Formate + H+ in the cytosol. GTP cyclohydrolase I (EC 3.5.4.16), encoded by WP_093071545.1 or WP_093073366.1.
- 2-Amino-4-hydroxy-6-(erythro-1,2,3-trihydroxypropyl)dihydropteridine triphosphate + H2O -> Dihydroneopterin monophosphate + H+ + Diphosphate in the cytosol. Dihydroneopterin triphosphate pyrophosphatase (EC 3.6.1.67), encoded by WP_093071569.1 or WP_093072494.1 or WP_093073267.1 or WP_093074785.1.
- Dihydroneopterin monophosphate + H2O -> Dihydroneopterin + Phosphate in the cytosol. Dihydroneopterin monophosphate dephosphorylase (EC 3.6.1.-), encoded by WP_093071569.1 or WP_093072117.1 or WP_093072494.1.
- ATP + GTP -> AMP + Guanosine 3'-diphosphate 5'-triphosphate + H+ in the cytosol. GTP diphosphokinase (EC 2.7.6.5), encoded by WP_093073642.1 or WP_093073694.1.
- Guanosine 3'-diphosphate 5'-triphosphate + H2O -> GTP + Diphosphate in the cytosol. Guanosine 3'-diphosphate 5'-triphosphate 3'-diphosphatase (EC 3.1.7.2), no gene assigned.
- 4-Methyl-5-(2-hydroxyethyl)-thiazole + ATP -> 4-Methyl-5-(2-phosphoethyl)-thiazole + ADP + H+ in the cytosol. Hydroxyethylthiazole kinase (EC 2.7.1.50), encoded by WP_093073096.1.
- 4-Amino-5-hydroxymethyl-2-methylpyrimidine + ATP -> 4-Amino-2-methyl-5-phosphomethylpyrimidine + ADP + H+ in the cytosol. Hydroxymethylpyrimidine kinase (ATP) (EC 2.7.1.49), encoded by WP_093073097.1.
- 4-Amino-2-methyl-5-phosphomethylpyrimidine + ATP -> 2-Methyl-4-amino-5-hydroxymethylpyrimidine diphosphate + ADP in the cytosol. Phosphomethylpyrimidine kinase (EC 2.7.4.7), encoded by WP_093073097.1.
- 2-Methyl-4-amino-5-hydroxymethylpyrimidine diphosphate + H2O -> 4-Amino-2-methyl-5-phosphomethylpyrimidine + H+ + Phosphate in the cytosol. 2-Methyl-4-amino-5-hydroxymethylpyrimidine diphosphatase, encoded by WP_093072238.1.
- 3-Methyl-2-oxobutanoate + H2O + 5,10-Methylenetetrahydrofolate -> 2-Dehydropantoate + 5,6,7,8-Tetrahydrofolate in the cytosol. 3-methyl-2-oxobutanoate hydroxymethyltransferase (EC 2.1.2.11), encoded by WP_093071512.1.
- 2-Dehydropantoate + H+ + NADPH -> NADP+ + (R)-Pantoate in the cytosol. 2-dehydropantoate 2-reductase (EC 1.1.1.169), encoded by WP_093071710.1.
- H2O + NAD+ -> AMP + 2 H+ + NMN in the cytosol. NAD diphosphatase (EC 3.6.1.9), encoded by WP_093074124.1.
- ATP + H+ + NMN -> NAD+ + Diphosphate in the cytosol. Nicotinamide-nucleotide adenylyltransferase (EC 2.7.7.18), encoded by WP_093072336.1.
- ATP + NAD+ -> ADP + H+ + NADP+ in the cytosol. NAD kinase (EC 2.7.1.23), encoded by WP_093073692.1.
- ATP + Deamino-NAD+ + Ammonium -> AMP + H+ + NAD+ + Diphosphate in the cytosol. NAD synthase (nh3) (EC 6.3.1.5), encoded by WP_093072295.1.
- H2O + Nicotinamide -> Nicotinate + Ammonium in the cytosol. Nicotinamidase (EC 3.5.1.19), encoded by WP_093071498.1 or WP_093074364.1.
- ATP + N Ribosylnicotinamide C11H15N2O5 -> ADP + H+ + NMN in the cytosol. Ribosylnicotinamide kinase (EC 2.7.1.22), encoded by WP_093075271.1.
- S-Adenosyl-L-methionine + NADPH + L-Tyrosine -> P-Cresol + 5'-Deoxyadenosine + Dehydroglycine + H+ + L-Methionine + NADP+ in the cytosol. Tyrosine lyase (EC 4.1.99.19), encoded by WP_093074187.1.
- 2 [4Fe-4S] iron-sulfur cluster + 2 H+ + Hydrogen peroxide -> 2 [3Fe-4S] damaged iron-sulfur cluster + 2 Fe3+ + 2 H2O in the cytosol. Iron-sulfur cluster damage (peroxide, spontaneous), spontaneous (no gene).
- [3Fe-4S] damaged iron-sulfur cluster + Fe2+ -> [4Fe-4S] iron-sulfur cluster in the cytosol. Iron-sulfur cluster repair, encoded by WP_093072076.1.
- H2O + Pyridoxine 5'-phosphate -> Phosphate + Pyridoxine in the cytosol. Pyridoxine 5-phosphate phosphatase (EC 3.1.3.74), encoded by WP_093072628.1 or WP_093073900.1.
- ATP + Pyridoxine -> ADP + H+ + Pyridoxine 5'-phosphate in the cytosol. Pyridoxine kinase (EC 2.7.1.35), no gene assigned.

Genes: WP_093072238.1, WP_093072510.1, WP_093074066.1, WP_093074203.1, WP_093074062.1, WP_093074064.1, WP_093072490.1, WP_093071677.1, WP_093071510.1, WP_093073261.1, WP_093073738.1, WP_093073259.1, WP_093074022.1, WP_093072248.1, WP_093072696.1, WP_093072345.1, WP_093073773.1, WP_093071589.1, WP_093073914.1, WP_093072165.1, WP_093071654.1, WP_093071553.1, WP_093072375.1, WP_093071569.1, WP_093072117.1, WP_093072494.1, WP_093073267.1, WP_093074785.1, WP_093072883.1, WP_093071710.1, WP_093071833.1, WP_093071652.1, WP_093072076.1, WP_093071844.1, WP_093073854.1, WP_093074549.1, WP_093072942.1, WP_093075409.1, WP_093072937.1, WP_093073193.1, WP_093071609.1, WP_093072454.1, WP_093071545.1, WP_093073366.1, WP_093073642.1, WP_093073694.1, WP_093073096.1, WP_093072939.1, WP_093073097.1, WP_093073900.1, WP_093073617.1, WP_093071552.1, WP_093072387.1, WP_093073194.1, WP_093073195.1, WP_093071512.1, WP_093071574.1, WP_093073634.1, WP_093074124.1, WP_093073692.1, WP_093072295.1, WP_093072336.1, WP_093071498.1, WP_093074364.1, WP_093074233.1, WP_093072845.1, WP_093071511.1, WP_093072628.1, WP_093074056.1, WP_093074495.1, WP_093072941.1, WP_093071749.1, WP_093072711.1, WP_093071703.1, WP_093072511.1, WP_093074469.1, WP_093071588.1, WP_093071590.1, WP_093075271.1, WP_093072400.1, WP_093074181.1, WP_093074183.1, WP_093072703.1, WP_093073098.1, WP_093074187.1, WP_093072940.1, WP_093072797.1

Subsystem: Cofactor and Prosthetic Group Biosynthesis